Organism: Chenopodium quinoa
Source: MapMan bin assignment (MapMan store resource 546)

Genes assigned to this bin (2):
- aur62042382-ra
- aur62043523-ra

MapMan bin: Protein homeostasis > ubiquitin-proteasome system > N-degron pathways > Pro/N-degron pathway > GID ubiquitination complex > N-recognin component GID4/GID10
Identifier: 19.2.1.3.1.4
Parent bin: Protein homeostasis > ubiquitin-proteasome system > N-degron pathways > Pro/N-degron pathway > GID ubiquitination complex
